# Arginine biosynthesis - Klebsiella huaxiensis
KEGG pathway klw00220
Organism: Klebsiella huaxiensis (Prokaryotes > Bacteria > Enterobacteria > Klebsiella)
The steps and any description are KEGG's general ones. This genome's genes are matched to them by orthology.
Class: Metabolism > Amino acid metabolism

[Ornithine biosynthesis, glutamate => ornithine (module M00028, complete in this genome)]
(1) L-Glutamate => N-Acetyl-L-glutamate. Acetyl-CoA + L-Glutamate <=> CoA + N-Acetyl-L-glutamate (R00259, EC 2.3.1.1). Catalysed by amino-acid N-acetyltransferase: DA718_05360.
(2) N-Acetyl-L-glutamate => N-Acetyl-L-glutamate 5-phosphate. ATP + N-Acetyl-L-glutamate <=> ADP + N-Acetyl-L-glutamate 5-phosphate (R02649, EC 2.7.2.8). Catalysed by acetylglutamate kinase: argB (DA718_28700).
(3) N-Acetyl-L-glutamate 5-phosphate => N-Acetyl-L-glutamate 5-semialdehyde. N-Acetyl-L-glutamate 5-semialdehyde + Orthophosphate + NADP+ <=> N-Acetyl-L-glutamate 5-phosphate + NADPH + H+ (R03443, EC 1.2.1.38). Catalysed by N-acetyl-gamma-glutamyl-phosphate reductase: argC (DA718_28705).
(4) N-Acetyl-L-glutamate 5-semialdehyde => N-Acetylornithine. N-Acetylornithine + 2-Oxoglutarate <=> N-Acetyl-L-glutamate 5-semialdehyde + L-Glutamate (R02283, EC 2.6.1.11). Catalysed by acetylornithine/N-succinyldiaminopimelate aminotransferase: DA718_02370.
(5) N-Acetylornithine => L-Ornithine. N-Acetylornithine + H2O <=> Acetate + L-Ornithine (R00669, EC 3.5.1.16). Catalysed by acetylornithine deacetylase: argE (DA718_15725), DA718_28710.

[Arginine biosynthesis, ornithine => arginine (module M00844, complete in this genome)]
(1) Carbamoyl phosphate + L-Ornithine => L-Citrulline. Carbamoyl phosphate + L-Ornithine <=> Orthophosphate + L-Citrulline (R01398, EC 2.1.3.3). Catalysed by ornithine carbamoyltransferase: argF (DA718_25765).
(2) L-Citrulline + L-Aspartate => N-(L-Arginino)succinate. ATP + L-Citrulline + L-Aspartate <=> AMP + Diphosphate + N-(L-Arginino)succinate (R01954, EC 6.3.4.5). Catalysed by argininosuccinate synthase: argG (DA718_03230).
(3) N-(L-Arginino)succinate => L-Arginine + Fumarate. N-(L-Arginino)succinate <=> Fumarate + L-Arginine (R01086, EC 4.3.2.1). Catalysed by argininosuccinate lyase: DA718_28690.

[Ornithine-ammonia cycle (module M00978, partly present)]
(1) Ammonia => L-Glutamine. ATP + L-Glutamate + Ammonia <=> ADP + Orthophosphate + L-Glutamine (R00253, EC 6.3.1.2). Catalysed by glutamine synthetase: DA718_29205.
(2) L-Glutamine => Carbamoyl phosphate. 2 ATP + L-Glutamine + HCO3- + H2O <=> 2 ADP + Orthophosphate + L-Glutamate + Carbamoyl phosphate (R00575, EC 6.3.5.5). Catalysed by carbamoyl-phosphate synthase large subunit: carB (DA718_24110); carbamoyl-phosphate synthase small subunit: carA (DA718_24115).
(3) Carbamoyl phosphate => L-Citrulline. Reaction R01398 (argF), as in step 1 of module M00844.
(4) L-Citrulline => N-(L-Arginino)succinate. Reaction R01954 (argG), as in step 2 of module M00844.
(5) N-(L-Arginino)succinate => L-Arginine. Reaction R01086 (DA718_28690), as in step 3 of module M00844.
(6) L-Arginine => CO2 + Ammonia. Reaction R13308. No gene is listed for this step.

[Further reactions]
- N-Acetyl-L-citrulline => L-Citrulline. N-Acetyl-L-citrulline + H2O <=> Acetate + L-Citrulline (R09107, EC 3.5.1.16). Catalysed by acetylornithine deacetylase: argE, DA718_28710.
- L-Arginine => L-Ornithine + Urea. L-Arginine + H2O <=> L-Ornithine + Urea (R00551, EC 3.5.3.1). Catalysed by arginase: DA718_14200.
- L-Glutamate <=> Ammonia. L-Glutamate + NAD+ + H2O <=> 2-Oxoglutarate + Ammonia + NADH + H+ (R00243, EC 1.4.1.3). Catalysed by glutamate dehydrogenase (NAD(P)+): DA718_15445.
- Ammonia <=> Carbamoyl phosphate. ATP + Ammonia + HCO3- <=> ADP + Carbamoyl phosphate + H2O (R00150, EC 2.7.2.2). Catalysed by carbamate kinase: DA718_01295, arcC (DA718_04860), DA718_21040, DA718_21215.
- L-Glutamate <=> Ammonia. L-Glutamate + NADP+ + H2O <=> 2-Oxoglutarate + Ammonia + NADPH + H+ (R00248, EC 1.4.1.3, 1.4.1.4). Catalysed by glutamate dehydrogenase (NAD(P)+): DA718_15445; glutamate dehydrogenase (NADP+): DA718_16545.
- L-Glutamine => Ammonia. L-Glutamine + H2O <=> L-Glutamate + Ammonia (R00256, EC 3.5.1.2, 6.3.5.5). Catalysed by glutaminase: DA718_15095, DA718_19640; carbamoyl-phosphate synthase large subunit: carB; carbamoyl-phosphate synthase small subunit: carA.
- Urea => Ammonia + HCO3-. Urea + 2 H2O <=> HCO3- + 2 Ammonia (R13420, EC 3.5.1.5). Catalysed by urease subunit alpha: ureC (DA718_03955); urease subunit beta: DA718_03960; urease subunit gamma: DA718_03965.
- 2-Oxoglutarate => L-Glutamate. L-Alanine + 2-Oxoglutarate <=> Pyruvate + L-Glutamate (R00258, EC 2.6.1.2). Catalysed by alanine-synthesizing transaminase: DA718_08430.
- 2-Oxoglutarate => L-Glutamate. L-Aspartate + 2-Oxoglutarate <=> Oxaloacetate + L-Glutamate (R00355, EC 2.6.1.1). Catalysed by aspartate aminotransferase: DA718_09560; aspartate aminotransferase: DA718_18475.

[Compounds on the reference map, across all species]
CO2; Ammonia; L-Glutamate; 2-Oxoglutarate; L-Aspartate; L-Arginine; L-Glutamine; L-Ornithine; Urea; Fumarate; Carbamoyl phosphate; L-Citrulline; N-Acetylornithine; N-Acetyl-L-glutamate; Urea-1-carboxylate; N-Acetyl-L-glutamate 5-semialdehyde; N-(L-Arginino)succinate; N-Acetyl-L-glutamate 5-phosphate; N-Acetyl-L-citrulline; LysW-L-glutamate; LysW-L-glutamyl 5-phosphate; LysW-L-glutamate 5-semialdehyde; LysW-L-ornithine

[Modules complete in this genome]
- Ornithine biosynthesis, glutamate => ornithine (M00028)
- Arginine biosynthesis, ornithine => arginine (M00844)

[Related pathways]
- Citrate cycle (TCA cycle); Pyrimidine metabolism; Alanine, aspartate and glutamate metabolism; Arginine and proline metabolism; D-Amino acid metabolism; Nitrogen metabolism
